# Pcdha12
Organism: Mus musculus (translated from human by orthology)
Evidence: text mining, prediction, high-throughput screens or automatic expansion of pathway diagrams; not curated as such by hand
Identifier: Q91Y18

Text-mined or predicted regulation:
1. Transcription factors without a cited paper, each regulates transcription of Pcdha12: Ctcf, Foxp1, Stat1 [PAZAR, DoRothEA confidence D]